One subsystem of AGORA2 Lactobacillus jensenii 269 3, a genome-scale metabolic model of Lactobacillus jensenii 269 3, version 2.01: 8 reactions and 6 genes.
Reactions are grouped by the subsystem they have in other AGORA2 strains.

1. acyl-carrier protein synthase, EC 2.7.8.7
   apoprotein + CoA => acyl carrier protein + H+ + adenosine 3,5-bismonophosphate(4-)  (cytoplasm)
   Genes: LACJE0001_RS00785

2. Pantothenate Kinase, EC 2.7.1.33
   ATP + (R)-Pantothenate => D-4-Phosphopantothenate + ADP + H+  (cytoplasm)
   Genes: 596325.3.1141_7.peg

3. Phosphopantothenate-Cysteine Ligase, EC 6.3.2.-, 6.3.2.5
   D-4-Phosphopantothenate + ATP + L-cysteine => N-((R)-4-Phosphopantothenoyl)-L-cysteine + AMP + H+ + Diphosphate  (cytoplasm)
   Genes: LACJE0001_RS01350

4. Phosphopantothenoylcysteine Decarboxylase, EC 4.1.1.36
   N-((R)-4-Phosphopantothenoyl)-L-cysteine + H+ => CO2 + Pantetheine 4-phosphate  (cytoplasm)
   Genes: 596325.3.265.peg

5. Phosphopantetheine Adenylyltransferase (Ec 2.7.7.3)
   ATP + H+ + Pantetheine 4-phosphate => Dephospho-CoA + Diphosphate  (cytoplasm)
   Genes: 596325.3.866_15.peg

6. Dephospho Coenzyme A Kinase, EC 2.7.1.24
   ATP + Dephospho-CoA => ADP + CoA + H+  (cytoplasm)
   Genes: 596325.3.1312_12.peg

7. ATP:Pantothenate 4-Phosphotransferase, EC 2.7.1.33
   ATP + pantetheine <=> ADP + H+ + Pantetheine 4-phosphate  (cytoplasm)
   Genes: 596325.3.1141_7.peg

8. (R)-4-Phosphopantothenate:L-Cysteine Ligase Ec:6.3.2.5
   D-4-Phosphopantothenate + CTP + L-cysteine => N-((R)-4-Phosphopantothenoyl)-L-cysteine + CMP + H+ + Diphosphate  (cytoplasm)
   Genes: 596325.3.265.peg

Genes: LACJE0001_RS00785, 596325.3.1312_12.peg, 596325.3.1141_7.peg, 596325.3.265.peg, LACJE0001_RS01350, 596325.3.866_15.peg

Subsystem: CoA synthesis